Pentose phosphate pathway - Sporomusa carbonis
KEGG pathway scao00030
Organism: Sporomusa carbonis (Prokaryotes > Bacteria > other Bacillota > Sporomusa)
The steps and any description are KEGG's general ones. This genome's genes are matched to them by orthology.
Class: Metabolism > Carbohydrate metabolism

The pentose phosphate pathway is a process of glucose turnover that produces NADPH as reducing equivalents and pentoses as essential parts of nucleotides. There are two different phases in the pathway. One is irreversible oxidative phase in which glucose-6P is converted to ribulose-5P by oxidative decarboxylation, and NADPH is generated. The other is reversible non-oxidative phase in which phosphorylated sugars are interconverted to generate xylulose-5P, ribulose-5P, and ribose-5P. Phosphoribosyl pyrophosphate (PRPP) formed from ribose-5P is an activated compound used in the biosynthesis of histidine and purine/pyrimidine nucleotides. This pathway map also shows the Entner-Doudoroff pathway where 6-P-gluconate is dehydrated and then cleaved into pyruvate and glyceraldehyde-3P.

## Pentose phosphate pathway, non-oxidative phase, fructose-6P => ribose-5P (module M00007, complete in this genome)
(1) D-Fructose 6-phosphate + D-Glyceraldehyde 3-phosphate <=> D-Erythrose 4-phosphate + D-Xylulose 5-phosphate (R01067, EC 2.2.1.1). Catalysed by transketolase: aptB (SCACP_31100), aptA (SCACP_31110).
(2) D-Erythrose 4-phosphate + D-Fructose 6-phosphate <=> Sedoheptulose 7-phosphate + D-Glyceraldehyde 3-phosphate. Sedoheptulose 7-phosphate + D-Glyceraldehyde 3-phosphate <=> D-Erythrose 4-phosphate + D-Fructose 6-phosphate (R08575, EC 2.2.1.2). Catalysed by transaldolase: tal (SCACP_03120).
(3) Sedoheptulose 7-phosphate + D-Glyceraldehyde 3-phosphate <=> D-Ribose 5-phosphate + D-Xylulose 5-phosphate (R01641, EC 2.2.1.1). Catalysed by transketolase: aptB, aptA.
(4) D-Xylulose 5-phosphate <=> D-Ribulose 5-phosphate. D-Ribulose 5-phosphate <=> D-Xylulose 5-phosphate (R01529, EC 5.1.3.1). Catalysed by ribulose-phosphate 3-epimerase: rpe (SCACP_17950).
(5) D-Ribulose 5-phosphate <=> D-Ribose 5-phosphate. D-Ribose 5-phosphate <=> D-Ribulose 5-phosphate (R01056, EC 5.3.1.6). Catalysed by ribose 5-phosphate isomerase B: ywlF (SCACP_33160).

## Pentose phosphate pathway (Pentose phosphate cycle) (module M00004, partly present)
(1) beta-D-Glucose 6-phosphate => D-Glucono-1,5-lactone 6-phosphate. Reaction R02736 or R10907. No gene is listed for this step.
(2) D-Glucono-1,5-lactone 6-phosphate => 6-Phospho-D-gluconate. Reaction R02035. No gene is listed for this step.
(3) 6-Phospho-D-gluconate => D-Ribulose 5-phosphate. Reaction R01528 or R10221. No gene is listed for this step.
(4) D-Ribulose 5-phosphate <=> D-Xylulose 5-phosphate. Reaction R01529 (rpe), as in step 4 of module M00007.
(5) From the product of step 3: D-Ribulose 5-phosphate <=> D-Ribose 5-phosphate. Reaction R01056 (ywlF), as in step 5 of module M00007.
(6) D-Ribose 5-phosphate + D-Xylulose 5-phosphate <=> Sedoheptulose 7-phosphate + D-Glyceraldehyde 3-phosphate. Reaction R01641 (aptB, aptA), as in step 3 of module M00007.
(7) Sedoheptulose 7-phosphate + D-Glyceraldehyde 3-phosphate <=> D-Erythrose 4-phosphate + D-Fructose 6-phosphate. Reaction R08575 (tal), as in step 2 of module M00007.
(8) D-Erythrose 4-phosphate + D-Xylulose 5-phosphate <=> D-Fructose 6-phosphate + D-Glyceraldehyde 3-phosphate. Reaction R01067 (aptB, aptA), as in step 1 of module M00007.
(9) D-Fructose 6-phosphate <=> alpha-D-Glucose 6-phosphate. alpha-D-Glucose 6-phosphate <=> D-Fructose 6-phosphate (R13199, EC 5.3.1.9). Catalysed by glucose-6-phosphate isomerase: pgi (SCACP_31790).
(10) alpha-D-Glucose 6-phosphate <=> beta-D-Glucose 6-phosphate (R02739, EC 5.3.1.9). Catalysed by glucose-6-phosphate isomerase: pgi.

## Formaldehyde assimilation, ribulose monophosphate pathway (module M00345, partly present)
(1) D-Ribulose 5-phosphate + Formaldehyde <=> D-arabino-Hex-3-ulose 6-phosphate. Reaction R05338. No gene is listed for this step.
(2) D-arabino-Hex-3-ulose 6-phosphate <=> D-Fructose 6-phosphate. Reaction R05339. No gene is listed for this step.
(3) D-Fructose 6-phosphate => D-Fructose 1,6-bisphosphate. ATP + D-Fructose 6-phosphate <=> ADP + D-Fructose 1,6-bisphosphate (R00756, EC 2.7.1.11). Catalysed by 6-phosphofructokinase 1: pfkA (SCACP_07110); ATP-dependent phosphofructokinase / diphosphate-dependent phosphofructokinase: pfp (SCACP_03990).
(4) D-Fructose 1,6-bisphosphate <=> D-Glyceraldehyde 3-phosphate. D-Fructose 1,6-bisphosphate <=> Glycerone phosphate + D-Glyceraldehyde 3-phosphate (R01068, EC 4.1.2.13). Catalysed by fructose-bisphosphate aldolase, class II: kbaY (SCACP_20260), fba (SCACP_23440).

## Further reactions
  2-Dehydro-3-deoxy-6-phospho-D-gluconate <=> D-Glyceraldehyde 3-phosphate + Pyruvate (R05605, EC 4.1.2.14). Catalysed by 2-dehydro-3-deoxyphosphogluconate aldolase / (4S)-4-hydroxy-2-oxoglutarate aldolase: kdgA (SCACP_35230).
  D-Ribose 5-phosphate <=> 5-Phospho-alpha-D-ribose 1-diphosphate. ATP + D-Ribose 5-phosphate <=> AMP + 5-Phospho-alpha-D-ribose 1-diphosphate (R01049, EC 2.7.6.1). Catalysed by ribose-phosphate pyrophosphokinase: prs (SCACP_02590).
  D-Glyceraldehyde => D-Glycerate. D-Glyceraldehyde + H2O + Oxidized ferredoxin <=> D-Glycerate + H+ + Reduced ferredoxin (R08571, EC 1.2.7.5). Catalysed by aldehyde:ferredoxin oxidoreductase: SCACP_23010, ydhV (SCACP_36400).
  2-Dehydro-3-deoxy-D-gluconate => 2-Dehydro-3-deoxy-6-phospho-D-gluconate. ATP + 2-Dehydro-3-deoxy-D-gluconate <=> ADP + 2-Dehydro-3-deoxy-6-phospho-D-gluconate (R01541, EC 2.7.1.45). Catalysed by 2-dehydro-3-deoxygluconokinase: kdgK (SCACP_38250).
  D-Fructose 6-phosphate <=> D-Fructose 1,6-bisphosphate. Diphosphate + D-Fructose 6-phosphate <=> Orthophosphate + D-Fructose 1,6-bisphosphate (R00764, EC 2.7.1.90). Catalysed by ATP-dependent phosphofructokinase / diphosphate-dependent phosphofructokinase: pfp.
  D-Fructose 1,6-bisphosphate => D-Fructose 6-phosphate. D-Fructose 1,6-bisphosphate + H2O <=> D-Fructose 6-phosphate + Orthophosphate (R00762, EC 3.1.3.11). Catalysed by fructose-1,6-bisphosphatase II: glpX (SCACP_03130).
  alpha-D-Glucose 6-phosphate <=> beta-D-Fructose 6-phosphate (R02740, EC 5.3.1.9). Catalysed by glucose-6-phosphate isomerase: pgi.
  D-Gluconic acid => 6-Phospho-D-gluconate. ATP + D-Gluconic acid <=> ADP + 6-Phospho-D-gluconate (R01737, EC 2.7.1.12). Catalysed by gluconokinase: xylB (SCACP_35260).
  D-Ribose <=> D-Ribose 5-phosphate. ATP + D-Ribose <=> ADP + D-Ribose 5-phosphate (R01051, EC 2.7.1.15). Catalysed by ribokinase: rbsK_1 (SCACP_00330), rbsK_2 (SCACP_00520), rbsK_3 (SCACP_00710).
  alpha-D-Ribose 1-phosphate <=> D-Ribose 5-phosphate (R01057, EC 5.4.2.2, 5.4.2.7). Catalysed by phosphoglucomutase: pgm (SCACP_33970); phosphopentomutase: deoB (SCACP_19120); phosphomannomutase / phosphoglucomutase: algC_2 (SCACP_37700).
  2-Deoxy-D-ribose 1-phosphate <=> 2-Deoxy-D-ribose 5-phosphate (R02749, EC 5.4.2.7). Catalysed by phosphopentomutase: deoB.
  2-Deoxy-D-ribose 5-phosphate <=> D-Glyceraldehyde 3-phosphate. 2-Deoxy-D-ribose 5-phosphate <=> D-Glyceraldehyde 3-phosphate + Acetaldehyde (R01066, EC 4.1.2.4). Catalysed by deoxyribose-phosphate aldolase: deoC (SCACP_37740).
  Deoxyribose <=> 2-Deoxy-D-ribose 5-phosphate. 2-Deoxy-D-ribose 5-phosphate + ADP <=> Deoxyribose + ATP (R02750, EC 2.7.1.15). Catalysed by ribokinase: rbsK_1, rbsK_2, rbsK_3.

## Modules complete in this genome
  PRPP biosynthesis, ribose-5P => PRPP (M00005)
  Pentose phosphate pathway, non-oxidative phase, fructose-6P => ribose-5P (M00007)
